MapMan bin: Protein biosynthesis > ribosome biogenesis > small ribosomal subunit (SSU) > SSU processome > pre-40S ribosomal subunit nuclear assembly > UtpA module > assembly factor (UTP10)
Species: Spirodela polyrhiza
Database: MapMan bin assignment (MapMan store resource 545)
Identifier: 17.1.3.2.1.2.2
Parent bin: Protein biosynthesis > ribosome biogenesis > small ribosomal subunit (SSU) > SSU processome > pre-40S ribosomal subunit nuclear assembly > UtpA module

Genes assigned to this bin (1):
- spipo16g0011300
